Lipoic acid metabolism - Chryseobacterium fluminis
KEGG pathway cflu00785
Organism: Chryseobacterium fluminis (Prokaryotes > Bacteria > Bacteroidota > Chryseobacterium)
Derived from the reference map by orthology, which does not show that the pathway is active here.
Class: Metabolism > Metabolism of cofactors and vitamins

Pyruvate oxidation, pyruvate => acetyl-CoA (module M00307, complete in this genome)
(1) Pyruvate + Thiamin diphosphate => 2-(alpha-Hydroxyethyl)thiamine diphosphate. Pyruvate + Thiamin diphosphate <=> 2-(alpha-Hydroxyethyl)thiamine diphosphate + CO2 (R00014, EC 1.2.4.1). Catalysed by pyruvate dehydrogenase E1 component subunit alpha: pdhA (ODZ84_01275); pyruvate dehydrogenase E1 component subunit beta: ODZ84_09500.
(2) 2-(alpha-Hydroxyethyl)thiamine diphosphate + Enzyme N6-(lipoyl)lysine <=> [Dihydrolipoyllysine-residue acetyltransferase] S-acetyldihydrolipoyllysine + Thiamin diphosphate (R03270, EC 1.2.4.1). Catalysed by pyruvate dehydrogenase E1 component subunit alpha: pdhA; pyruvate dehydrogenase E1 component subunit beta: ODZ84_09500.
(3) [Dihydrolipoyllysine-residue acetyltransferase] S-acetyldihydrolipoyllysine => Acetyl-CoA + Enzyme N6-(dihydrolipoyl)lysine. Acetyl-CoA + Enzyme N6-(dihydrolipoyl)lysine <=> CoA + [Dihydrolipoyllysine-residue acetyltransferase] S-acetyldihydrolipoyllysine (R02569, EC 2.3.1.12). Catalysed by pyruvate dehydrogenase E2 component (dihydrolipoyllysine-residue acetyltransferase): ODZ84_01280.
Alternative to steps 1-3: Pyruvate => Acetyl-CoA. Pyruvate + CoA + NAD+ <=> Acetyl-CoA + CO2 + NADH + H+ (R00209, EC 1.2.1.104). Catalysed by pyruvate dehydrogenase E1 component subunit alpha: pdhA; pyruvate dehydrogenase E1 component subunit beta: ODZ84_09500; dihydrolipoyl dehydrogenase: lpdA (ODZ84_03480), lpdA (ODZ84_06800); pyruvate dehydrogenase E2 component (dihydrolipoyllysine-residue acetyltransferase): ODZ84_01280.
(4) Enzyme N6-(dihydrolipoyl)lysine <=> Enzyme N6-(lipoyl)lysine. Enzyme N6-(dihydrolipoyl)lysine + NAD+ <=> Enzyme N6-(lipoyl)lysine + NADH + H+ (R07618, EC 1.8.1.4). Catalysed by dihydrolipoyl dehydrogenase: lpdA.

Lipoic acid biosynthesis, plants and bacteria, octanoyl-ACP => dihydrolipoyl-E2/H (module M00881, complete in this genome)
(1) Octanoyl-[acp] => [Lipoyl-carrier protein E2]-N6-octanoyl-L-lysine. Octanoyl-[acp] + Lipoyl-carrier protein E2 <=> [Lipoyl-carrier protein E2]-N6-octanoyl-L-lysine + Acyl-carrier protein (R12427, EC 2.3.1.181). Catalysed by lipoyl(octanoyl) transferase: lipB (ODZ84_21510).
(2) [Lipoyl-carrier protein E2]-N6-octanoyl-L-lysine => Enzyme N6-(dihydrolipoyl)lysine. [Lipoyl-carrier protein E2]-N6-octanoyl-L-lysine + [Fe-S] cluster scaffold protein carrying a [4Fe-4S]2+ cluster + 2 S-Adenosyl-L-methionine + 2 Reduced [2Fe-2S] ferredoxin + 8 H+ <=> Enzyme N6-(dihydrolipoyl)lysine + [Fe-S] cluster scaffold protein + 2 Hydrogen sulfide + 4 Fe2+ + 2 L-Methionine + 2 5'-Deoxyadenosine + 2 Oxidized [2Fe-2S] ferredoxin (R12423, EC 2.8.1.8). Catalysed by lipoyl synthase: lipA (ODZ84_20260).
(3) From the substrate of step 1: Octanoyl-[acp] => [Glycine cleavage system H]-N6-octanoyl-L-lysine. Octanoyl-[acp] + Glycine cleavage system H <=> [Glycine cleavage system H]-N6-octanoyl-L-lysine + Acyl-carrier protein (R12428, EC 2.3.1.181). Catalysed by lipoyl(octanoyl) transferase: lipB.
(4) [Glycine cleavage system H]-N6-octanoyl-L-lysine => Dihydrolipoylprotein. [Glycine cleavage system H]-N6-octanoyl-L-lysine + [Fe-S] cluster scaffold protein carrying a [4Fe-4S]2+ cluster + 2 S-Adenosyl-L-methionine + 2 Reduced [2Fe-2S] ferredoxin + 8 H+ <=> Dihydrolipoylprotein + [Fe-S] cluster scaffold protein + 2 Hydrogen sulfide + 4 Fe2+ + 2 L-Methionine + 2 5'-Deoxyadenosine + 2 Oxidized [2Fe-2S] ferredoxin (R12424, EC 2.8.1.8). Catalysed by lipoyl synthase: lipA.

Glycine cleavage system (module M00621, complete in this genome)
(1) Glycine + Lipoylprotein <=> [Protein]-S8-aminomethyldihydrolipoyllysine + CO2 (R03425, EC 1.4.4.2). Catalysed by glycine cleavage system P protein (glycine dehydrogenase): gcvP (ODZ84_04370).
(2) [Protein]-S8-aminomethyldihydrolipoyllysine + Tetrahydrofolate <=> Dihydrolipoylprotein + 5,10-Methylenetetrahydrofolate + Ammonia (R04125, EC 2.1.2.10). Catalysed by glycine cleavage system T protein (aminomethyltransferase): gcvT (ODZ84_21765).
(3) Dihydrolipoylprotein <=> Lipoylprotein. Dihydrolipoylprotein + NAD+ <=> Lipoylprotein + NADH + H+ (R03815, EC 1.8.1.4). Catalysed by dihydrolipoyl dehydrogenase: lpdA.
(4) From the substrate of step 2: Glycine + Tetrahydrofolate => Ammonia + 5,10-Methylenetetrahydrofolate. Glycine + Tetrahydrofolate + NAD+ <=> 5,10-Methylenetetrahydrofolate + Ammonia + CO2 + NADH + H+ (R01221, EC 1.4.1.27). Catalysed by glycine cleavage system P protein (glycine dehydrogenase): gcvP; dihydrolipoyl dehydrogenase: lpdA; glycine cleavage system T protein (aminomethyltransferase): gcvT; glycine cleavage system H protein: gcvH (ODZ84_17295).

Further reactions
2-Oxoglutarate + Thiamin diphosphate => 3-Carboxy-1-hydroxypropyl-ThPP. 2-Oxoglutarate + Thiamin diphosphate <=> 3-Carboxy-1-hydroxypropyl-ThPP + CO2 (R00621, EC 1.2.4.2). Catalysed by 2-oxoglutarate dehydrogenase E1 component: ODZ84_03185.
3-Carboxy-1-hydroxypropyl-ThPP + Enzyme N6-(lipoyl)lysine <=> [Dihydrolipoyllysine-residue succinyltransferase] S-succinyldihydrolipoyllysine + Thiamin diphosphate (R03316, EC 1.2.4.2). Catalysed by 2-oxoglutarate dehydrogenase E1 component: ODZ84_03185.
[Dihydrolipoyllysine-residue succinyltransferase] S-glutaryldihydrolipoyllysine => Enzyme N6-(dihydrolipoyl)lysine + Glutaryl-CoA. Glutaryl-CoA + Enzyme N6-(dihydrolipoyl)lysine <=> CoA + [Dihydrolipoyllysine-residue succinyltransferase] S-glutaryldihydrolipoyllysine (R02571, EC 2.3.1.61). Catalysed by 2-oxoglutarate dehydrogenase E2 component (dihydrolipoamide succinyltransferase): ODZ84_03105, odhB (ODZ84_03180).
[Dihydrolipoyllysine-residue succinyltransferase] S-succinyldihydrolipoyllysine => Succinyl-CoA + Enzyme N6-(dihydrolipoyl)lysine. Succinyl-CoA + Enzyme N6-(dihydrolipoyl)lysine <=> CoA + [Dihydrolipoyllysine-residue succinyltransferase] S-succinyldihydrolipoyllysine (R02570, EC 2.3.1.61). Catalysed by 2-oxoglutarate dehydrogenase E2 component (dihydrolipoamide succinyltransferase): ODZ84_03105, odhB.

Modules complete in this genome
Glycine cleavage system (M00621)
Pyruvate oxidation, pyruvate => acetyl-CoA (M00307)
Lipoic acid biosynthesis, plants and bacteria, octanoyl-ACP => dihydrolipoyl-E2/H (M00881)
